Metabolic network rhea_ORYSJ of Oryza sativa subsp. japonica (Rice): one group of reactions.

- oxaloacetate tautomerase: enol-oxaloacetate <=> oxaloacetate [generic compartment 1]. Genes: LOC9266575 or FAHD2
- allene-oxide cyclase: (9S,13S,15Z)-12-oxophyto-10,15-dienoate <=> (9Z,13S,15Z)-12,13-epoxyoctadeca-9,11,15-trienoate [generic compartment 1]. Genes: LOC4333201
- Delta(3)-Delta(2)-enoyl-CoA isomerase: a 4-saturated (2E)-enoyl-CoA <=> a (3Z)-enoyl-CoA [generic compartment 1]. Genes: LOC_Os02g17390
- S-methyl-5-thioribose-1-phosphate isomerase: 5-(methylsulfanyl)-alpha-D-ribose 1-phosphate <=> 5-(methylsulfanyl)-D-ribulose 1-phosphate [generic compartment 1]. Genes: LOC4350083
- Delta(3)-Delta(2)-enoyl-CoA isomerase: a 4-saturated (2E)-enoyl-CoA <=> a (3E)-enoyl-CoA [generic compartment 1]. Genes: LOC_Os02g17390
- glucose-6-phosphate isomerase: alpha-D-glucose 6-phosphate <=> beta-D-fructose 6-phosphate [generic compartment 1]. Genes: LOC_Os03g56460 or LOC_Os06g14510
- triose-phosphate isomerase: D-glyceraldehyde 3-phosphate <=> dihydroxyacetone phosphate [generic compartment 1]. Genes: LOC_Os01g05490
- cholestenol Delta-isomerase: 5alpha-cholest-8-en-3beta-ol <=> lathosterol [generic compartment 1]. Genes: LOC_Os01g01369

Group: Isomerases: intramolecular oxidoreductases (EC 5.3)
